# Acyl-coenzyme A thioesterase 12 (Acot12, UniProt Q99NB7)

Organism: Rattus norvegicus
EC: 3.1.2.1

## Function
Hydrolyzes acetyl-CoA to acetate and CoA.

## Reactions catalysed
Coenzyme A + Acetic acid <= Water + Acetyl-CoA